Organism: Chlamydomonas reinhardtii
Source: MapMan bin assignment (PLAZA 5.0)

4-hydroxybenzoate:polyprenyl diphosphate transferase (1):
CHLRE_06g291800v5

Hexaprenyldihydroxybenzoate O-methyltransferase (1):
- CHLRE_10g423750v5 (uncharacterized protein)

Hydroxylase (1):
- CHLRE_02g112850v5 (uncharacterized protein)

MapMan bin: Coenzyme metabolism > prenylquinone biosynthesis > ubiquinone biosynthesis
Identifier: 7.8.3
Parent bin: Coenzyme metabolism > prenylquinone biosynthesis
Child terms with annotated genes: Coenzyme metabolism > prenylquinone biosynthesis > ubiquinone biosynthesis > 4-hydroxybenzoate:polyprenyl diphosphate transferase (COQ2) (1); Coenzyme metabolism > prenylquinone biosynthesis > ubiquinone biosynthesis > hexaprenyldihydroxybenzoate O-methyltransferase (COQ3) (1); Coenzyme metabolism > prenylquinone biosynthesis > ubiquinone biosynthesis > hydroxylase (COQ6) (1)
